# Chloroalkane and chloroalkene degradation - Bifidobacterium eulemuris
KEGG pathway beu00625
Organism: Bifidobacterium eulemuris (Prokaryotes > Bacteria > Actinomycetota > Bifidobacterium)
The steps and any description are KEGG's general ones. This genome's genes are matched to them by orthology.
Class: Metabolism > Xenobiotics biodegradation and metabolism

[Reactions]
- Chloroacetaldehyde => Chloroacetic acid. Chloroacetaldehyde + NAD+ + H2O <=> Chloroacetic acid + NADH + H+ (R05286, EC 1.2.1.3). Catalysed by aldehyde dehydrogenase (NAD+): BE0216_04230.
- Chloroacetic acid => Glycolate. Chloroacetic acid + H2O <=> Glycolate + Hydrochloric acid (R05287, EC 3.8.1.2). Catalysed by 2-haloacid dehalogenase: BE0216_01440, BE0216_04995.
- trans-3-Chloro-2-propene-1-ol => trans-3-Chloroallyl aldehyde. trans-3-Chloro-2-propene-1-ol + NAD+ <=> trans-3-Chloroallyl aldehyde + NADH + H+ (R05233, EC 1.1.1.1). Catalysed by acetaldehyde dehydrogenase / alcohol dehydrogenase: adhE (BE0216_05330); alcohol dehydrogenase, propanol-preferring: BE0216_10850.
- trans-3-Chloroallyl aldehyde => trans-3-Chloroacrylic acid. trans-3-Chloroallyl aldehyde + H2O <=> trans-3-Chloroacrylic acid + 2 H+ (R05237, EC 1.2.1.3). Catalysed by aldehyde dehydrogenase (NAD+): BE0216_04230.
- cis-3-Chloro-2-propene-1-ol => cis-3-Chloroallyl aldehyde. cis-3-Chloro-2-propene-1-ol + NAD+ <=> cis-3-Chloroallyl aldehyde + NADH + H+ (R05234, EC 1.1.1.1). Catalysed by acetaldehyde dehydrogenase / alcohol dehydrogenase: adhE; alcohol dehydrogenase, propanol-preferring: BE0216_10850.
- cis-3-Chloroallyl aldehyde => cis-3-Chloroacrylic acid. cis-3-Chloroallyl aldehyde + H2O <=> cis-3-Chloroacrylic acid + 2 H+ (R05238, EC 1.2.1.3). Catalysed by aldehyde dehydrogenase (NAD+): BE0216_04230.
